soybean saponin I biosynthesis

Organism: Salvia miltiorrhiza Bunge
Source: RedsageCyc enzyme list, placed on PMN pathways by enzyme name (computationally predicted pathway/genome database)

Identifier: PWY-5203
Pathway class: Triterpenoid Biosynthesis
Linked pathways: (3S)-2,3-epoxy-2,3-dihydrosqualene -> α-amyrin biosynthesis -> lupeol biosynthesis -> epoxysqualene biosynthesis
Evidence in the reference record: computational

Summary (from the reference record of this pathway):
General background: Saponins are glycosides of triterpenoid (this pathway) or steroidal aglycones (phytosterol biosynthesis (plants)) with a varying number of sugar side chains. Saponins are especially enriched in plant epidermal cells forming a protective surfactant that forms a soapy froth when mixed with water [PMID 12188349]. Found among a wide variety of plants legumes constitute a major source of saponins [PMID 12644640]. The saponins isolated from soybean and other legumes, also referred to as soyasaponins, are derived from triterpenoid aglycones such as soyasapogenol A, B, E, medicagenic acid, hederagenin and bayogenin which have been identified through metabolic profiling [PMID 11830145]. Saponins possess a number of biological activities that have been intensively investigated over the last few decades. Extracts of plants rich on saponins have been demonstrated to have allelopathic, antiflammatory, hemolytic, cholesterol lowering [PMID 10540988] and anticancer properties [PMID 15134504] but are also known to reduce the digestibility in ruminants [PMID 8726748] [PMID 10552705] and to be generally toxic to cold blooded animals and insects. The diversity in conjugation of saponins increases the biological activity of those compounds compared to their aglycone (sapogenin) complements [PMID 11344312]. In addition, saponin has been successfully tested as a cleaning agent for remediation of heavy metal contaminated soils [PMID 12365835]. However, the physiological significance of saponins in plants remains poorly understood and requires further research. About the pathway: The first committed step in the biosynthesis of triterpenoid saponins is the cyclization of 2,3-oxidosqualene, a common intermediate in the biosynthesis of terpenoids that marks both a branching point for phytosterols and triterpenoid biosyntheses [PMID 11510484] and primary (sterols) and secondary (triterpenoids) metabolism [PMID 9746369]. The reaction is carried out by a specific oxidosqualene cyclase (OSC), i.e. β-amyrin synthase (bAS) that catalyzes the formation of β-amyrin and is inducible upon treatment with methyljasmonate [PMID 12721381]. β-amyrin is the central compound that represents another branch point in the saponin biosynthesis and can be converted into at least five different triterpenoid aglycones in legumes [PMID 12492844].The cyclization of 2,3-oxidosqualene can generate more than 80 different skeleton types leading to tetra- and pentacyclic compounds via multiple (8-10) asymmetric centres in one single enzymatic step [PMID 14751299]. That clearly indicates the high stereospecificity of the enzyme involved in a series of intermediate reactions which mechanism has been thoroughly investigated [PMID 9746369]. The further decoration of β-amyrin towards the synthesis of soyasaponins involves hydroxylation and glycosylation reactions. In analogy to a series of similar oxidative reactions involved in the biosynthesis of brassinosteroids (brassinosteroid biosynthesis I, brassinosteroid biosynthesis II) the involvement of cytochrome P450 dependent monooxygenases have been expected for the formation of soysaponin [PMID 12644640] [PMID 14751299]. Just recently the characterization of a 24-hydroxylase being able to hydroxylate both β-amyrin to form olean-12-ene-3beta,24-diol and sophoradiol to generate soyasapogenol B has been reported [PMID 16478469]. The other steps of the pathway (C-22-hydroxylation) leading to soyasapogenol and/or relevant intermediates are also anticipated to be carried out by cytochrome P450's. The remaining reaction of the pathway concerns the attachment of glucuronic acid to the sapogenin leading to the formation of soyasapogenol B-3-O-β-glucuronide, the first step in a series of glycosylations that have not yet been experimentally distinguished. The catalyzing enzyme UDP-glucuronic acid:soyasapogenol glucuronosyltransferase (UGASGT) has been isolated from Glycine max and remains so far the only characterized glycosylation enzyme in the saponin biosynthesis [PMID 12172845].

Steps:
1. (3S)-2,3-epoxy-2,3-dihydrosqualene => β-amyrin (EC 5.4.99.39; RXN-7570)
   enzyme: beta-amyrin synthase, encoded by SMIL_00030466, SMIL_00019689, SMIL_00019690, SMIL_00027705, SMIL_00000996, SMIL_00025540, SMIL_00019637, SMIL_00013927, SMIL_00029534, SMIL_00021283, SMIL_00022947, SMIL_00005817, SMIL_00025177
2. β-amyrin + a reduced two electron carrier + dioxygen => 24-hydroxy-β-amyrin + an oxidized electron carrier + H2O (EC 1.14.99.43; RXN-8082)
   no enzyme is linked to this step in the database
3. H+ + 24-hydroxy-β-amyrin + NADPH + dioxygen => soyasapogenol B + NADP+ + H2O (EC 1.14.13; RXN-8085)
   no enzyme is linked to this step in the database
4. H+ + β-amyrin + NADPH + dioxygen => sophoradiol + NADP+ + H2O (EC 1.14.13; RXN-8083)
   no enzyme is linked to this step in the database
   follows step 1
5. sophoradiol + a reduced two electron carrier + dioxygen => soyasapogenol B + an oxidized electron carrier + H2O (EC 1.14.99.43; RXN-8084)
   no enzyme is linked to this step in the database
6. UDP-α-D-glucuronate + soyasapogenol B => H+ + UDP + soyasapogenol B-3-O-β-glucuronide (EC 2.4.1.262; RXN-8086)
   no enzyme is linked to this step in the database
   follows step 3
7. UDP-α-D-galactose + soyasapogenol B-3-O-β-glucuronide => H+ + UDP + soyasaponin III (EC 2.4.1.272; RXN-12319)
   no enzyme is linked to this step in the database
8. UDP-β-L-rhamnose + soyasaponin III => H+ + UDP + soyasaponin I (EC 2.4.1.273; RXN-12320)
   enzyme: soyasaponin III rhamnosyltransferase, encoded by SMIL_00030025, SMIL_00030026, SMIL_00011947, SMIL_00026303, SMIL_00026304, SMIL_00011975

Genes (19): SMIL_00030466, SMIL_00019689, SMIL_00019690, SMIL_00027705, SMIL_00000996, SMIL_00025540, SMIL_00019637, SMIL_00013927, SMIL_00029534, SMIL_00021283, SMIL_00022947, SMIL_00005817, SMIL_00025177, SMIL_00030025, SMIL_00030026, SMIL_00011947, SMIL_00026303, SMIL_00026304, SMIL_00011975
